AGORA2 Rhodococcus rhodochrous ATCC 21198, a genome-scale metabolic model of Rhodococcus rhodochrous ATCC 21198: subsystems with one or two reactions

Polycyclic aromatic hydrocarbon degradation
1. Salicylate hydroxylase (EC 1.14.13.1)
   1-Hydroxy-2-naphthoate + 2 H+ + NADH + O2 => 1,2-Naphthalenediol + CO2 + H2O + NAD+  (cytosol)
   Genes: g.214743.CDS.3383 or g.214743.CDS.2854
2. salicylate,NADH:oxygen oxidoreductase (1-hydroxylating, decarboxylating), EC 1.14.13.1
   H+ + NADH + O2 + Salicylic acid, o-Hydroxybenzoic acid => Catechol + CO2 + H2O + NAD+  (cytosol)
   Genes: g.214743.CDS.2854 or g.214743.CDS.3383

Aminobenzoate degradation
1. 4 hydroxybenzoate carboxy lyase phenol forming
   4-hydroxybenzoate + H+ <=> CO2 + Phenol  (cytosol)
   Genes: g.214743.CDS.6054
2. Acylamide aminohydrolase, EC 3.5.1.4
   Benzamide + H2O => benzoate + Ammonium  (cytosol)
   Genes: g.214743.CDS.4122 or g.214743.CDS.4245

Nucleotide sugar metabolism
1. Glucose-1-Phosphate Thymidylyltransferase, EC 2.7.7.24
   dTTP + D-Glucose 1-phosphate + H+ => dTDP-glucose(2-) + Diphosphate  (cytosol)
   Genes: g.214743.CDS.394

tRNA Charging
1. glutamyl-tRNA reductase, EC 1.2.1.70
   L-Glutamyl-tRNA(Glu) + H+ + NADPH => L-Glutamate 1-semialdehyde + NADP+ + tRNA (Glu)  (cytosol)
   Genes: g.214743.CDS.5083
2. Glutamyl-tRNA synthetase, EC 6.1.1.17
   ATP + L-glutamate + tRNA (Glu) => AMP + L-Glutamyl-tRNA(Glu) + Diphosphate  (cytosol)
   Genes: g.214743.CDS.135

Tetrahydrobiopterin metabolism
1. GTP Cyclohydrolase I, EC 3.5.4.16
   GTP + H2O => 7,8-dihydroneopterin 3-triphosphate(4-) + Formate + H+  (cytosol)
   Genes: g.214743.CDS.1705

Ascorbate and aldarate metabolism
1. L-gulono-1,4-lactone oxidase (EC 1.1.3.8)
   L-ascorbate + H+ <=> L-xylo-Hexulonolactone  (cytosol)
   Genes: g.214743.CDS.2737
2. L-gulono-1,4-lactone oxidase (EC 1.1.3.8)
   L-gulono-1,4-lactone + O2 => Hydrogen peroxide + L-xylo-Hexulonolactone  (cytosol)
   Genes: g.214743.CDS.2737

Miscellaneous
1. Carboxylic Acid Dissociation, EC 4.2.1.1
   CO2 + H2O <=> H+ + Bicarbonate  (cytosol)
   Genes: g.214743.CDS.116 or g.214743.CDS.1377
2. Peroxidase (Multiple Substrates), EC 1.11.1.21, 1.11.1.6, 1.11.1.7
   Hydrogen peroxide + methanol => formaldehyde + 2 H2O  (cytosol)
   Genes: (g.214743.CDS.4209 or g.214743.CDS.2297 or g.214743.CDS.52 or g.214743.CDS.5016) or g.214743.CDS.2297

Biosynthesis of siderophore group nonribosomal peptides
1. isochorismatase, EC 3.3.2.1
   H2O + Isochorismate => 2,3-Dihydro-2,3-dihydroxybenzoate + Pyruvate  (cytosol)
   Genes: g.214743.CDS.1757 or g.214743.CDS.4670

Plant polysaccharide degradation
1. Inulin degradation by beta-2->1-fructanase
   29 H2O + Chicory inulin => 29 D-Fructose + D-glucose  (cytosol)

Squalene and cholesterol synthesis
1. Isopentenyl-Diphosphate D-Isomerase, EC 5.3.3.2
   Isopentenyl diphosphate <=> Dimethylallyl diphosphate  (cytosol)
   Genes: g.214743.CDS.5022
2. Mevalonate Kinase (ATP) Cytosol
   ATP + (R)-mevalonate => (R)-5-phosphonatomevalonate(3-) + ADP + H+  (cytosol)
   Genes: g.214743.CDS.2530

Lipopolysaccharide biosynthesis
1. 3-deoxy-manno-octulosonate cytidylyltransferase, EC 2.7.7.38
   CTP + 3-Deoxy-D-manno-2-octulosonate => CMP-3-deoxy-D-manno-octulosonate + Diphosphate  (cytosol)
   Genes: g.214743.CDS.3115
2. dTDP-4-dehydrorhamnose reductase, reversible, EC 1.1.1.133
   dTDP-4-dehydro-6-deoxy-L-mannose(2-) + H+ + NADPH <=> dTDP-L-rhamnose + NADP+  (cytosol)
   Genes: g.214743.CDS.4427 or g.214743.CDS.4427

Taurine and hypotaurine metabolism
1. 3-Sulfoalanine Carboxy-Lyase, EC 4.1.1.15, 4.1.1.29
   L-cysteate(1-) + H+ => CO2 + Taurine  (cytosol)
   Genes: g.214743.CDS.209

Methane metabolism
1. 5,10-Methylenetetrahydromethanopterin:coenzyme-F420 oxidoreductase, EC 1.5.98.2
   Reduced coenzyme F420 + 5,10-Methylenetetrahydromethanopterin <=> Coenzyme F420 + 5-Methyl-5,6,7,8-tetrahydromethanopterin  (cytosol)
   Genes: g.214743.CDS.1795

O-glycan degradation
1. Sialidase, Cytosol (Neu2)
   GT1b + H2O => N-acetylneuraminate + GD1b  (cytosol)
   Genes: g.214743.CDS.2349

Nitrogen metabolism
1. nitric oxide dioxygenase, EC 1.14.12.17
   NADH + 2 Nitric oxide + 2 O2 => H+ + NAD+ + 2 Nitrate  (cytosol)
   Genes: g.214743.CDS.6043 or g.214743.CDS.1914 or g.214743.CDS.251
2. nitric oxide dioxygenase, EC 1.14.12.17
   NADPH + 2 Nitric oxide + 2 O2 => H+ + NADP+ + 2 Nitrate  (cytosol)
   Genes: g.214743.CDS.251 or g.214743.CDS.6043 or g.214743.CDS.1914

Oxidative phosphorylation
1. Inorganic Diphosphatase, EC 3.6.1.1
   H2O + Diphosphate => H+ + 2 phosphate  (cytosol)
   Genes: g.214743.CDS.1854

Vitamin A metabolism
1. Retinol Dehydrogenase (All-Trans), EC 1.1.1.1, 1.1.1.105
   NAD+ + All-trans-Retinol <=> H+ + NADH + All-trans-Retinal  (cytosol)
   Genes: g.214743.CDS.3010 or g.214743.CDS.4898 or g.214743.CDS.4187 or g.214743.CDS.777 or g.214743.CDS.4718 or g.214743.CDS.3528 or g.214743.CDS.3011 or g.214743.CDS.1446 or g.214743.CDS.3190 or g.214743.CDS.1992 or g.214743.CDS.1653 or g.214743.CDS.4709 or g.214743.CDS.4234 or g.214743.CDS.293 or g.214743.CDS.3345 or g.214743.CDS.459 or g.214743.CDS.6008 or g.214743.CDS.1094 or g.214743.CDS.3711

Bile acid synthesis
1. Palmitoyl Coenzyme A Hydrolase
   choloyl-CoA(4-) + H2O => Cholate + CoA + H+  (cytosol)
   Genes: g.214743.CDS.161 or g.214743.CDS.3533
2. Alcohol Dehydrogenase Bile Acid Biosynthesis
   NAD+ + 5beta-cholestane-3alpha,7alpha,26-triol <=> H+ + NADH + 3alpha,7alpha-dihydroxy-5beta-cholestan-26-al  (cytosol)
   Genes: g.214743.CDS.1653 or g.214743.CDS.1992 or g.214743.CDS.4709 or g.214743.CDS.4234 or g.214743.CDS.3345 or g.214743.CDS.293 or g.214743.CDS.459 or g.214743.CDS.6008 or g.214743.CDS.1094 or g.214743.CDS.3711 or g.214743.CDS.3010 or g.214743.CDS.4898 or g.214743.CDS.4187 or g.214743.CDS.777 or g.214743.CDS.4718 or g.214743.CDS.3528 or g.214743.CDS.3011 or g.214743.CDS.1446 or g.214743.CDS.3190

Selenoamino acid metabolism
1. Se-Adenosylselenohomocysteine Hydrolase, EC 3.3.1.1
   H2O + Se-Adenosylselenohomocysteine => Adenosine + Selenohomocysteine  (cytosol)
   Genes: g.214743.CDS.4670 or g.214743.CDS.1757
2. Selanocystathionine Beta-Synthase, EC 4.2.1.22
   Selenohomocysteine + L-serine => H2O + Selenocystathionine  (cytosol)
   Genes: g.214743.CDS.3424

Others
1. Peptide-methionine thioredoxin-disulfide S-oxidoreductase
   H2O + Peptide-L-methionine + Oxidized thioredoxin <=> Peptide-L-methionine (R)-S-oxide + Reduced thioredoxin  (cytosol)
   Genes: g.214743.CDS.1426

CoA catabolism
1. ATP:Pantothenate 4-Phosphotransferase, EC 2.7.1.33
   N-[(R)-pantothenoyl]-L-cysteinate + ATP <=> N-((R)-4-Phosphopantothenoyl)-L-cysteine + ADP + H+  (cytosol)
   Genes: g.214743.CDS.4809 or g.214743.CDS.3876